Protein sumoylation in Mesocricetus auratus

Class: Protein modification. Proteins placed by automatic annotation (unreviewed entries).

Other members. Genes: Pias1 (A0A1U7QN18), Pias4 (A0A1U7QXT7)
